Lipid metabolism > fatty acid biosynthesis > citrate shuttle > MPC pyruvate carrier complex
Helianthus annuus, MapMan bin assignment (PLAZA 5.0)

Identifier: 5.1.1.5
Parent bin: Lipid metabolism > fatty acid biosynthesis > citrate shuttle
Child terms with annotated genes: Lipid metabolism > fatty acid biosynthesis > citrate shuttle > MPC pyruvate carrier complex > component MPC1 (4); Lipid metabolism > fatty acid biosynthesis > citrate shuttle > MPC pyruvate carrier complex > component MPC2 (2)

Lipid metabolism > fatty acid biosynthesis > citrate shuttle > MPC pyruvate carrier complex > component MPC1 (4):
- HanXRQChr02g0035201
- HanXRQChr09g0272991
- HanXRQChr09g0273001
- HanXRQChr16g0497831

Lipid metabolism > fatty acid biosynthesis > citrate shuttle > MPC pyruvate carrier complex > component MPC2 (2):
- HanXRQChr10g0285191
- HanXRQChr01g0006731
